# Sobic.006G167800 targets (part 1 of 2)

Organism: Sorghum bicolor
Source: PlantRegMap
Method: promoter motif matches that lie in conserved elements or pass the FunTFBS conservation filter

Targets with a functional binding site (FunTFBS) (611):
Sobic.001G004200, Sobic.001G004400, Sobic.001G004800, Sobic.001G010500, Sobic.001G021100, Sobic.001G021400, Sobic.001G029400, Sobic.001G031400, Sobic.001G032700, Sobic.001G040900, Sobic.001G043500, Sobic.001G046100, Sobic.001G046300, Sobic.001G052400, Sobic.001G053500, Sobic.001G054300, Sobic.001G060401, Sobic.001G060500, Sobic.001G072200, Sobic.001G074300, Sobic.001G079700, Sobic.001G085400, Sobic.001G088500, Sobic.001G088900, Sobic.001G091900,
Sobic.001G095100, Sobic.001G099200, Sobic.001G104400, Sobic.001G105200, Sobic.001G105300, Sobic.001G106900, Sobic.001G107900, Sobic.001G117400, Sobic.001G131200, Sobic.001G134400, Sobic.001G136150, Sobic.001G136800, Sobic.001G141700, Sobic.001G142100, Sobic.001G151700, Sobic.001G161700, Sobic.001G169800, Sobic.001G172000, Sobic.001G173800, Sobic.001G175300, Sobic.001G188800, Sobic.001G207000, Sobic.001G210000, Sobic.001G212300, Sobic.001G212800,
Sobic.001G216400, Sobic.001G217900, Sobic.001G224600, Sobic.001G226401, Sobic.001G230500, Sobic.001G234300, Sobic.001G235900, Sobic.001G252500, Sobic.001G256600, Sobic.001G258900, Sobic.001G261900, Sobic.001G267500, Sobic.001G286200, Sobic.001G286300, Sobic.001G294300, Sobic.001G300800, Sobic.001G316300, Sobic.001G322832, Sobic.001G323400, Sobic.001G335500, Sobic.001G338600, Sobic.001G340500, Sobic.001G340600, Sobic.001G343100, Sobic.001G347500,
Sobic.001G350600, Sobic.001G351200, Sobic.001G352900, Sobic.001G362400, Sobic.001G370500, Sobic.001G372900, Sobic.001G374700, Sobic.001G374800, Sobic.001G383300, Sobic.001G384400, Sobic.001G396100, Sobic.001G398300, Sobic.001G400500, Sobic.001G402300, Sobic.001G420200, Sobic.001G425800, Sobic.001G427400, Sobic.001G428600, Sobic.001G434450, Sobic.001G434500, Sobic.001G434600, Sobic.001G434650, Sobic.001G454500, Sobic.001G461000, Sobic.001G461300,
Sobic.001G466600, Sobic.001G466700, Sobic.001G467400, Sobic.001G469100, Sobic.001G471400, Sobic.001G474100, Sobic.001G485800, Sobic.001G487600, Sobic.001G493300, Sobic.001G494800, Sobic.001G495600, Sobic.001G499100, Sobic.001G501100, Sobic.001G508900, Sobic.001G509000, Sobic.001G518500, Sobic.001G518600, Sobic.001G522500, Sobic.001G525101, Sobic.001G531000, Sobic.001G536600, Sobic.002G000300, Sobic.002G007000, Sobic.002G008600, Sobic.002G013850,
Sobic.002G014200, Sobic.002G015266, Sobic.002G022700, Sobic.002G027800, Sobic.002G035500, Sobic.002G035800, Sobic.002G035900, Sobic.002G045900, Sobic.002G047600, Sobic.002G052700, Sobic.002G054000, Sobic.002G055300, Sobic.002G068900, Sobic.002G074200, Sobic.002G075000, Sobic.002G076400, Sobic.002G085800, Sobic.002G100600, Sobic.002G101200, Sobic.002G110600, Sobic.002G114000, Sobic.002G126200, Sobic.002G129100, Sobic.002G136300, Sobic.002G137900,
Sobic.002G138700, Sobic.002G144275, Sobic.002G147100, Sobic.002G155200, Sobic.002G181200, Sobic.002G181600, Sobic.002G181700, Sobic.002G197000, Sobic.002G198900, Sobic.002G213050, Sobic.002G215800, Sobic.002G228900, Sobic.002G229700, Sobic.002G231900, Sobic.002G270900, Sobic.002G277200, Sobic.002G281700, Sobic.002G292600, Sobic.002G300000, Sobic.002G306300, Sobic.002G307200, Sobic.002G321500, Sobic.002G322000, Sobic.002G338400, Sobic.002G340350,
Sobic.002G344400, Sobic.002G349400, Sobic.002G358900, Sobic.002G361700, Sobic.002G365400, Sobic.002G366700, Sobic.002G367200, Sobic.002G368400, Sobic.002G375100, Sobic.002G375200, Sobic.002G393400, Sobic.002G396200, Sobic.002G399100, Sobic.002G408600, Sobic.002G417900, Sobic.002G425500, Sobic.002G428301, Sobic.002G429400, Sobic.003G005266, Sobic.003G005400, Sobic.003G006400, Sobic.003G009000, Sobic.003G015400, Sobic.003G016900, Sobic.003G016950,
Sobic.003G017500, Sobic.003G026400, Sobic.003G027700, Sobic.003G034700, Sobic.003G043200, Sobic.003G053900, Sobic.003G054400, Sobic.003G060500, Sobic.003G063100, Sobic.003G078800, Sobic.003G088600, Sobic.003G091200, Sobic.003G105101, Sobic.003G119400, Sobic.003G119900, Sobic.003G127001, Sobic.003G128700, Sobic.003G132100, Sobic.003G138200, Sobic.003G138600, Sobic.003G150900, Sobic.003G160000, Sobic.003G176600, Sobic.003G179500, Sobic.003G183700,
Sobic.003G184300, Sobic.003G199700, Sobic.003G202300, Sobic.003G202400, Sobic.003G204000, Sobic.003G216700, Sobic.003G217200, Sobic.003G229600, Sobic.003G241800, Sobic.003G254800, Sobic.003G257200, Sobic.003G261566, Sobic.003G271201, Sobic.003G274900, Sobic.003G276500, Sobic.003G292932, Sobic.003G294500, Sobic.003G302800, Sobic.003G304700, Sobic.003G317600, Sobic.003G330100, Sobic.003G330500, Sobic.003G332500, Sobic.003G337500, Sobic.003G351401,
Sobic.003G352000, Sobic.003G363700, Sobic.003G377000, Sobic.003G380800, Sobic.003G392100, Sobic.003G396100, Sobic.003G396200, Sobic.003G404100, Sobic.003G405300, Sobic.003G405700, Sobic.003G410000, Sobic.003G418733, Sobic.003G427100, Sobic.003G427200, Sobic.003G433750, Sobic.003G442400, Sobic.004G000500, Sobic.004G001700, Sobic.004G002400, Sobic.004G002500, Sobic.004G019800, Sobic.004G028500, Sobic.004G030400, Sobic.004G030600, Sobic.004G038400,
Sobic.004G039100, Sobic.004G045300, Sobic.004G051500, Sobic.004G066800, Sobic.004G067200, Sobic.004G069400, Sobic.004G069500, Sobic.004G082700, Sobic.004G085600, Sobic.004G086400, Sobic.004G088551, Sobic.004G123000, Sobic.004G130980, Sobic.004G132800, Sobic.004G134500, Sobic.004G153300, Sobic.004G154200, Sobic.004G155800, Sobic.004G156950, Sobic.004G162600, Sobic.004G186900, Sobic.004G202500, Sobic.004G203000, Sobic.004G212900, Sobic.004G223900,
Sobic.004G231501, Sobic.004G233500, Sobic.004G252000, Sobic.004G252100, Sobic.004G257350, Sobic.004G261100, Sobic.004G262300, Sobic.004G271400, Sobic.004G282000, Sobic.004G286250, Sobic.004G291100, Sobic.004G307400, Sobic.004G307500, Sobic.004G307600, Sobic.004G313300, Sobic.004G325600, Sobic.004G325700, Sobic.004G326100, Sobic.004G329300, Sobic.004G330000, Sobic.004G330100, Sobic.004G330800, Sobic.004G335600, Sobic.004G335700, Sobic.004G339700,
Sobic.004G342300, Sobic.004G342400, Sobic.004G343766, Sobic.004G344500, Sobic.004G346100, Sobic.004G346200, Sobic.004G346500, Sobic.004G347300, Sobic.004G349000, Sobic.004G349100, Sobic.004G349650, Sobic.004G349700, Sobic.004G353000, Sobic.004G359100, Sobic.005G005300, Sobic.005G006900, Sobic.005G007000, Sobic.005G007800, Sobic.005G009200, Sobic.005G009300, Sobic.005G014600, Sobic.005G016100, Sobic.005G018050, Sobic.005G025100, Sobic.005G027300,
Sobic.005G027400, Sobic.005G028500, Sobic.005G034400, Sobic.005G041100, Sobic.005G060766, Sobic.005G063200, Sobic.005G064100, Sobic.005G076800, Sobic.005G098700, Sobic.005G110523, Sobic.005G110526, Sobic.005G133300, Sobic.005G139075, Sobic.005G139150, Sobic.005G142900, Sobic.005G150300, Sobic.005G172700, Sobic.005G178950, Sobic.005G201600, Sobic.005G227050, Sobic.006G002900, Sobic.006G013200, Sobic.006G017000, Sobic.006G017100, Sobic.006G022400,
Sobic.006G027101, Sobic.006G028200, Sobic.006G029200, Sobic.006G054300, Sobic.006G058666, Sobic.006G065600, Sobic.006G065700, Sobic.006G067900, Sobic.006G069050, Sobic.006G073150, Sobic.006G073200, Sobic.006G082400, Sobic.006G083500, Sobic.006G083600, Sobic.006G083700, Sobic.006G084400, Sobic.006G089800, Sobic.006G097800, Sobic.006G110700, Sobic.006G125900, Sobic.006G126000, Sobic.006G130100, Sobic.006G131200, Sobic.006G133800, Sobic.006G140900,
Sobic.006G141000, Sobic.006G156000, Sobic.006G157800, Sobic.006G163600, Sobic.006G168900, Sobic.006G180200, Sobic.006G180700, Sobic.006G183701, Sobic.006G185700, Sobic.006G188700, Sobic.006G191400, Sobic.006G198600, Sobic.006G201500, Sobic.006G204700, Sobic.006G206800, Sobic.006G208500, Sobic.006G210100, Sobic.006G221101, Sobic.006G225200, Sobic.006G228400, Sobic.006G228500, Sobic.006G240700, Sobic.006G244700, Sobic.006G255700, Sobic.006G263800,
Sobic.006G265700, Sobic.006G269400, Sobic.006G273000, Sobic.006G279200, Sobic.006G280250, Sobic.007G007100, Sobic.007G022600, Sobic.007G023300, Sobic.007G023400, Sobic.007G024200, Sobic.007G026300, Sobic.007G030800, Sobic.007G032000, Sobic.007G032100, Sobic.007G049500, Sobic.007G057800, Sobic.007G081900, Sobic.007G090300, Sobic.007G090900, Sobic.007G094000, Sobic.007G111200, Sobic.007G115801, Sobic.007G119500, Sobic.007G128100, Sobic.007G134600,
Sobic.007G140100, Sobic.007G143000, Sobic.007G143100, Sobic.007G147901, Sobic.007G150700, Sobic.007G153700, Sobic.007G161700, Sobic.007G165600, Sobic.007G169500, Sobic.007G169533, Sobic.007G185801, Sobic.007G191800, Sobic.007G194500, Sobic.007G200500, Sobic.007G208800, Sobic.007G211100, Sobic.007G225600, Sobic.008G002300, Sobic.008G017400, Sobic.008G021100, Sobic.008G022701, Sobic.008G033600, Sobic.008G033900, Sobic.008G042100, Sobic.008G042800,
Sobic.008G052900, Sobic.008G054400, Sobic.008G058200, Sobic.008G058300, Sobic.008G064300, Sobic.008G073000, Sobic.008G082500, Sobic.008G084000, Sobic.008G087900, Sobic.008G088600, Sobic.008G089366, Sobic.008G094600, Sobic.008G097700, Sobic.008G100000, Sobic.008G103800, Sobic.008G112900, Sobic.008G117100, Sobic.008G118600, Sobic.008G130400, Sobic.008G132400, Sobic.008G139300, Sobic.008G141100, Sobic.008G143700, Sobic.008G146100, Sobic.008G156300,
Sobic.008G170900, Sobic.008G171700, Sobic.008G177800, Sobic.008G184000, Sobic.008G185600, Sobic.009G007800, Sobic.009G017500, Sobic.009G031700, Sobic.009G032500, Sobic.009G034000, Sobic.009G034400, Sobic.009G041100, Sobic.009G042000, Sobic.009G044700, Sobic.009G046100, Sobic.009G048800, Sobic.009G049400, Sobic.009G070000, Sobic.009G070500, Sobic.009G071700, Sobic.009G086300, Sobic.009G088600, Sobic.009G092900, Sobic.009G113000, Sobic.009G120600,
Sobic.009G121000, Sobic.009G125700, Sobic.009G126700, Sobic.009G126800, Sobic.009G127500, Sobic.009G128000, Sobic.009G138100, Sobic.009G140700, Sobic.009G145101, Sobic.009G148700, Sobic.009G159700, Sobic.009G161200, Sobic.009G168100, Sobic.009G177200, Sobic.009G177700, Sobic.009G190200, Sobic.009G190300, Sobic.009G190400, Sobic.009G205000, Sobic.009G207600, Sobic.009G215300, Sobic.009G222100, Sobic.009G223100, Sobic.009G223300, Sobic.009G224400,
Sobic.009G232500, Sobic.009G246500, Sobic.009G247300, Sobic.009G255600, Sobic.009G258150, Sobic.009G258400, Sobic.010G003200, Sobic.010G004100, Sobic.010G005300, Sobic.010G009250, Sobic.010G012400, Sobic.010G013900, Sobic.010G023900, Sobic.010G036901, Sobic.010G038400, Sobic.010G039000, Sobic.010G040000, Sobic.010G046300, Sobic.010G046400, Sobic.010G054100, Sobic.010G065600, Sobic.010G067700, Sobic.010G076900, Sobic.010G081800, Sobic.010G085500,
Sobic.010G088300, Sobic.010G090301, Sobic.010G109400, Sobic.010G109450, Sobic.010G115200, Sobic.010G119500, Sobic.010G124133, Sobic.010G133400, Sobic.010G157000, Sobic.010G157800, Sobic.010G157900, Sobic.010G180200, Sobic.010G188400, Sobic.010G194200, Sobic.010G200200, Sobic.010G200800, Sobic.010G202600, Sobic.010G218100, Sobic.010G220900, Sobic.010G232700, Sobic.010G232750, Sobic.010G236000, Sobic.010G236700, Sobic.010G240700, Sobic.010G243800,
Sobic.010G249800, Sobic.010G253800, Sobic.010G255500, Sobic.010G258100, Sobic.010G260000, Sobic.010G261500, Sobic.010G268300, Sobic.010G274300, Sobic.010G275600, Sobic.010G278400, Sobic.K031200

Targets with a motif in a conserved element (2672):
Sobic.001G005800, Sobic.001G006000, Sobic.001G007400, Sobic.001G007800, Sobic.001G007900, Sobic.001G008100, Sobic.001G008500, Sobic.001G008700, Sobic.001G008800, Sobic.001G009900, Sobic.001G010900, Sobic.001G011000, Sobic.001G012100, Sobic.001G013100, Sobic.001G013500, Sobic.001G018350, Sobic.001G018800, Sobic.001G018900, Sobic.001G019200, Sobic.001G020200, Sobic.001G022500, Sobic.001G022600, Sobic.001G024100, Sobic.001G025000, Sobic.001G025201,
Sobic.001G025600, Sobic.001G026300, Sobic.001G026800, Sobic.001G026950, Sobic.001G029200, Sobic.001G029700, Sobic.001G030200, Sobic.001G030300, Sobic.001G030600, Sobic.001G031200, Sobic.001G031300, Sobic.001G031700, Sobic.001G031900, Sobic.001G032800, Sobic.001G033100, Sobic.001G034100, Sobic.001G036800, Sobic.001G038601, Sobic.001G039700, Sobic.001G040300, Sobic.001G041100, Sobic.001G041200, Sobic.001G041400, Sobic.001G041500, Sobic.001G041700,
Sobic.001G043100, Sobic.001G044300, Sobic.001G045000, Sobic.001G047800, Sobic.001G048500, Sobic.001G048600, Sobic.001G050900, Sobic.001G051500, Sobic.001G051800, Sobic.001G052300, Sobic.001G053700, Sobic.001G053800, Sobic.001G055600, Sobic.001G055900, Sobic.001G057100, Sobic.001G057300, Sobic.001G057900, Sobic.001G058800, Sobic.001G059200, Sobic.001G059400, Sobic.001G060100, Sobic.001G060300, Sobic.001G061000, Sobic.001G062800, Sobic.001G063100,
Sobic.001G066300, Sobic.001G067400, Sobic.001G067500, Sobic.001G069300, Sobic.001G069600, Sobic.001G069900, Sobic.001G070200, Sobic.001G072800, Sobic.001G072900, Sobic.001G073150, Sobic.001G073400, Sobic.001G073500, Sobic.001G074200, Sobic.001G074700, Sobic.001G076300, Sobic.001G077300, Sobic.001G078100, Sobic.001G078900, Sobic.001G080100, Sobic.001G080200, Sobic.001G081100, Sobic.001G081300, Sobic.001G081400, Sobic.001G088800, Sobic.001G089600,
Sobic.001G091701, Sobic.001G091801, Sobic.001G093666, Sobic.001G093732, Sobic.001G096300, Sobic.001G096400, Sobic.001G097000, Sobic.001G097200, Sobic.001G097400, Sobic.001G097500, Sobic.001G098000, Sobic.001G098100, Sobic.001G098900, Sobic.001G099000, Sobic.001G100200, Sobic.001G100400, Sobic.001G100800, Sobic.001G102200, Sobic.001G105400, Sobic.001G107300, Sobic.001G108400, Sobic.001G109300, Sobic.001G110000, Sobic.001G112400, Sobic.001G112900,
Sobic.001G113000, Sobic.001G113500, Sobic.001G113800, Sobic.001G115700, Sobic.001G116100, Sobic.001G117300, Sobic.001G118200, Sobic.001G119500, Sobic.001G120900, Sobic.001G122600, Sobic.001G122832, Sobic.001G123300, Sobic.001G123400, Sobic.001G124100, Sobic.001G124400, Sobic.001G124600, Sobic.001G126300, Sobic.001G128600, Sobic.001G129150, Sobic.001G129300, Sobic.001G129400, Sobic.001G129500, Sobic.001G130200, Sobic.001G132200, Sobic.001G132900,
Sobic.001G134500, Sobic.001G134700, Sobic.001G135200, Sobic.001G138600, Sobic.001G139900, Sobic.001G141366, Sobic.001G142200, Sobic.001G144300, Sobic.001G144600, Sobic.001G145400, Sobic.001G148800, Sobic.001G150700, Sobic.001G150800, Sobic.001G151200, Sobic.001G151800, Sobic.001G152000, Sobic.001G152500, Sobic.001G152800, Sobic.001G153200, Sobic.001G153300, Sobic.001G153400, Sobic.001G154400, Sobic.001G155000, Sobic.001G155200, Sobic.001G155500,
Sobic.001G156200, Sobic.001G157500, Sobic.001G158200, Sobic.001G159500, Sobic.001G161100, Sobic.001G163600, Sobic.001G164700, Sobic.001G166300, Sobic.001G167500, Sobic.001G170700, Sobic.001G178200, Sobic.001G178300, Sobic.001G178400, Sobic.001G178500, Sobic.001G181500, Sobic.001G181700, Sobic.001G183666, Sobic.001G186100, Sobic.001G190000, Sobic.001G190200, Sobic.001G190500, Sobic.001G192900, Sobic.001G193100, Sobic.001G193500, Sobic.001G194300,
Sobic.001G196200, Sobic.001G196800, Sobic.001G197100, Sobic.001G197700, Sobic.001G198200, Sobic.001G198400, Sobic.001G198900, Sobic.001G199100, Sobic.001G199300, Sobic.001G201700, Sobic.001G203500, Sobic.001G203600, Sobic.001G203900, Sobic.001G204100, Sobic.001G205600, Sobic.001G206100, Sobic.001G206600, Sobic.001G209400, Sobic.001G209800, Sobic.001G211101, Sobic.001G213000, Sobic.001G214900, Sobic.001G216200, Sobic.001G216300, Sobic.001G217300,
Sobic.001G219300, Sobic.001G219900, Sobic.001G221601, Sobic.001G222900, Sobic.001G224200, Sobic.001G227700, Sobic.001G228900, Sobic.001G234000, Sobic.001G234766, Sobic.001G235000, Sobic.001G235700, Sobic.001G236300, Sobic.001G239500, Sobic.001G242300, Sobic.001G244300, Sobic.001G249200, Sobic.001G255600, Sobic.001G257300, Sobic.001G261440, Sobic.001G262700, Sobic.001G263000, Sobic.001G264500, Sobic.001G280400, Sobic.001G280900, Sobic.001G281500,
Sobic.001G281600, Sobic.001G281800, Sobic.001G282200, Sobic.001G282300, Sobic.001G284900, Sobic.001G286400, Sobic.001G287400, Sobic.001G290700, Sobic.001G290832, Sobic.001G291500, Sobic.001G293000, Sobic.001G293200, Sobic.001G293400, Sobic.001G294700, Sobic.001G295400, Sobic.001G297900, Sobic.001G298100, Sobic.001G299500, Sobic.001G300201, Sobic.001G303750, Sobic.001G304400, Sobic.001G305200, Sobic.001G306900, Sobic.001G307000, Sobic.001G309200,
Sobic.001G309300, Sobic.001G309400, Sobic.001G311800, Sobic.001G312600, Sobic.001G313301, Sobic.001G314200, Sobic.001G314350, Sobic.001G314800, Sobic.001G315000, Sobic.001G316500, Sobic.001G316900, Sobic.001G319800, Sobic.001G321900, Sobic.001G322300, Sobic.001G322400, Sobic.001G322600, Sobic.001G327300, Sobic.001G333000, Sobic.001G333200, Sobic.001G334300, Sobic.001G335900, Sobic.001G336200, Sobic.001G345200, Sobic.001G345400, Sobic.001G346700,
Sobic.001G346900, Sobic.001G347100, Sobic.001G347600, Sobic.001G350100, Sobic.001G351100, Sobic.001G352300, Sobic.001G353200, Sobic.001G354800, Sobic.001G355200, Sobic.001G355400, Sobic.001G358600, Sobic.001G358800, Sobic.001G359000, Sobic.001G360300, Sobic.001G361000, Sobic.001G361200, Sobic.001G361400, Sobic.001G361700, Sobic.001G361750, Sobic.001G362601, Sobic.001G364600, Sobic.001G365000, Sobic.001G368100, Sobic.001G369000, Sobic.001G370700,
Sobic.001G371100, Sobic.001G371650, Sobic.001G371700, Sobic.001G372800, Sobic.001G376400, Sobic.001G376600, Sobic.001G376800, Sobic.001G377800, Sobic.001G378100, Sobic.001G379200, Sobic.001G380300, Sobic.001G380400, Sobic.001G380600, Sobic.001G381300, Sobic.001G382200, Sobic.001G383200, Sobic.001G385000, Sobic.001G385400, Sobic.001G386200, Sobic.001G387800, Sobic.001G391900, Sobic.001G392800, Sobic.001G393200, Sobic.001G393401, Sobic.001G393700,
Sobic.001G394400, Sobic.001G394600, Sobic.001G395300, Sobic.001G395800, Sobic.001G396200, Sobic.001G396300, Sobic.001G396400, Sobic.001G398450, Sobic.001G398700, Sobic.001G399800, Sobic.001G401400, Sobic.001G401500, Sobic.001G402050, Sobic.001G402701, Sobic.001G404100, Sobic.001G404200, Sobic.001G405150, Sobic.001G405500, Sobic.001G407600, Sobic.001G408600, Sobic.001G409100, Sobic.001G409900, Sobic.001G410700, Sobic.001G411100, Sobic.001G411200,
Sobic.001G411500, Sobic.001G411600, Sobic.001G411900, Sobic.001G413100, Sobic.001G413200, Sobic.001G417700, Sobic.001G417800, Sobic.001G418400, Sobic.001G421100, Sobic.001G421200, Sobic.001G421900, Sobic.001G422100, Sobic.001G422432, Sobic.001G422600, Sobic.001G423100, Sobic.001G423800, Sobic.001G424000, Sobic.001G424650, Sobic.001G424700, Sobic.001G426000, Sobic.001G426100, Sobic.001G428000, Sobic.001G428300, Sobic.001G428400, Sobic.001G429100,
Sobic.001G429600, Sobic.001G430400, Sobic.001G431400, Sobic.001G432000, Sobic.001G432100, Sobic.001G432900, Sobic.001G433100, Sobic.001G435500, Sobic.001G435800, Sobic.001G441600, Sobic.001G443600, Sobic.001G445200, Sobic.001G445300, Sobic.001G447900, Sobic.001G448400, Sobic.001G449000, Sobic.001G450500, Sobic.001G451200, Sobic.001G453800, Sobic.001G455200, Sobic.001G455800, Sobic.001G457200, Sobic.001G458900, Sobic.001G459000, Sobic.001G460300,
Sobic.001G463301, Sobic.001G463400, Sobic.001G465300, Sobic.001G466200, Sobic.001G466400, Sobic.001G466500, Sobic.001G468100, Sobic.001G468200, Sobic.001G468600, Sobic.001G469800, Sobic.001G469900, Sobic.001G470000, Sobic.001G471000, Sobic.001G471600, Sobic.001G473100, Sobic.001G474001, Sobic.001G475600, Sobic.001G475701, Sobic.001G477900, Sobic.001G478000, Sobic.001G478700, Sobic.001G479800, Sobic.001G480000, Sobic.001G480800, Sobic.001G481700,
Sobic.001G483800, Sobic.001G485500, Sobic.001G485600, Sobic.001G486700, Sobic.001G489000, Sobic.001G490200, Sobic.001G491300, Sobic.001G492800, Sobic.001G493001, Sobic.001G493200, Sobic.001G493400, Sobic.001G493700, Sobic.001G494200, Sobic.001G494500, Sobic.001G495100, Sobic.001G495200, Sobic.001G496200, Sobic.001G496900, Sobic.001G497700, Sobic.001G497800, Sobic.001G498000, Sobic.001G500400, Sobic.001G501400, Sobic.001G501900, Sobic.001G502100,
Sobic.001G503700, Sobic.001G503801, Sobic.001G503900, Sobic.001G506066, Sobic.001G506750, Sobic.001G507550, Sobic.001G507600, Sobic.001G508200, Sobic.001G508800, Sobic.001G509200, Sobic.001G509700, Sobic.001G510800, Sobic.001G511200, Sobic.001G512400, Sobic.001G512800, Sobic.001G513200, Sobic.001G515200, Sobic.001G515700, Sobic.001G516100, Sobic.001G518100, Sobic.001G519200, Sobic.001G519700, Sobic.001G520700, Sobic.001G521001, Sobic.001G522800,
Sobic.001G522900, Sobic.001G523866, Sobic.001G524100, Sobic.001G524500, Sobic.001G524750, Sobic.001G525400, Sobic.001G526600, Sobic.001G528300, Sobic.001G528400, Sobic.001G528900, Sobic.001G532400, Sobic.001G534132, Sobic.001G537400, Sobic.001G538932, Sobic.001G540700, Sobic.001G541601, Sobic.001G541700, Sobic.001G542900, Sobic.001G543100, Sobic.001G543200, Sobic.001G544000, Sobic.001G544200, Sobic.002G004100, Sobic.002G004300, Sobic.002G006900,
Sobic.002G007500, Sobic.002G008500, Sobic.002G008701, Sobic.002G010300, Sobic.002G015100, Sobic.002G015950, Sobic.002G016200, Sobic.002G019600, Sobic.002G022200, Sobic.002G022300, Sobic.002G022800, Sobic.002G026150, Sobic.002G028700, Sobic.002G029100, Sobic.002G033800, Sobic.002G034600, Sobic.002G035100, Sobic.002G036200, Sobic.002G038400, Sobic.002G039900, Sobic.002G040500, Sobic.002G043600, Sobic.002G044000, Sobic.002G045100, Sobic.002G045600,
Sobic.002G051450, Sobic.002G060500, Sobic.002G066901, Sobic.002G069166, Sobic.002G072000, Sobic.002G074500, Sobic.002G077500, Sobic.002G079700, Sobic.002G081300, Sobic.002G082950, Sobic.002G085900, Sobic.002G088200, Sobic.002G091500, Sobic.002G095800, Sobic.002G096700, Sobic.002G097100, Sobic.002G098500, Sobic.002G099866, Sobic.002G100900, Sobic.002G111000, Sobic.002G117700, Sobic.002G120100, Sobic.002G122000, Sobic.002G123000, Sobic.002G126300,
Sobic.002G128750, Sobic.002G130500, Sobic.002G130900, Sobic.002G131400, Sobic.002G131500, Sobic.002G131600, Sobic.002G134200, Sobic.002G138400, Sobic.002G138900, Sobic.002G139700, Sobic.002G140000, Sobic.002G140800, Sobic.002G140900, Sobic.002G142000, Sobic.002G143200, Sobic.002G143900, Sobic.002G145200, Sobic.002G145800, Sobic.002G148232, Sobic.002G150700, Sobic.002G152200, Sobic.002G156800, Sobic.002G159000, Sobic.002G161000, Sobic.002G177400,
Sobic.002G179300, Sobic.002G182000, Sobic.002G183300, Sobic.002G183750, Sobic.002G187300, Sobic.002G187400, Sobic.002G187900, Sobic.002G192900, Sobic.002G197500, Sobic.002G198801, Sobic.002G200100, Sobic.002G200200, Sobic.002G202100, Sobic.002G204500, Sobic.002G209400, Sobic.002G209600, Sobic.002G210401, Sobic.002G210500, Sobic.002G214300, Sobic.002G214500, Sobic.002G218350, Sobic.002G220700, Sobic.002G221000, Sobic.002G222400, Sobic.002G222900,
Sobic.002G223900, Sobic.002G233000, Sobic.002G234700, Sobic.002G236700, Sobic.002G238000, Sobic.002G246200, Sobic.002G247100, Sobic.002G255200, Sobic.002G256300, Sobic.002G256700, Sobic.002G257300, Sobic.002G257750, Sobic.002G258400, Sobic.002G262400, Sobic.002G263500, Sobic.002G268600, Sobic.002G270100, Sobic.002G270800, Sobic.002G272500, Sobic.002G272600, Sobic.002G274100, Sobic.002G276700, Sobic.002G280600, Sobic.002G280700, Sobic.002G284400,
Sobic.002G285101, Sobic.002G287100, Sobic.002G288000, Sobic.002G293200, Sobic.002G293300, Sobic.002G294700, Sobic.002G295900, Sobic.002G296300, Sobic.002G296400, Sobic.002G299700, Sobic.002G302300, Sobic.002G306201, Sobic.002G307700, Sobic.002G312300, Sobic.002G314200, Sobic.002G315200, Sobic.002G318900, Sobic.002G319300, Sobic.002G320600, Sobic.002G323300, Sobic.002G324900, Sobic.002G325400, Sobic.002G326000, Sobic.002G326900, Sobic.002G331800,
Sobic.002G332100, Sobic.002G338500, Sobic.002G341000, Sobic.002G342100, Sobic.002G342800, Sobic.002G347000, Sobic.002G347600, Sobic.002G347900, Sobic.002G348100, Sobic.002G349300, Sobic.002G350600, Sobic.002G351801, Sobic.002G351900, Sobic.002G352301, Sobic.002G353500, Sobic.002G353800, Sobic.002G354600, Sobic.002G358600, Sobic.002G363901, Sobic.002G365500, Sobic.002G366900, Sobic.002G368100, Sobic.002G371600, Sobic.002G372400, Sobic.002G372500,
Sobic.002G372700, Sobic.002G374200, Sobic.002G376400, Sobic.002G377600, Sobic.002G377800, Sobic.002G378900, Sobic.002G379400, Sobic.002G379800, Sobic.002G380200, Sobic.002G380500, Sobic.002G384400, Sobic.002G386500, Sobic.002G389200, Sobic.002G390500, Sobic.002G393200, Sobic.002G393950, Sobic.002G394000, Sobic.002G394800, Sobic.002G395500, Sobic.002G395600, Sobic.002G395700, Sobic.002G397600, Sobic.002G398400, Sobic.002G398600, Sobic.002G399200,
Sobic.002G399500, Sobic.002G401100, Sobic.002G401400, Sobic.002G405800, Sobic.002G406400, Sobic.002G406500, Sobic.002G406900, Sobic.002G408100, Sobic.002G414700, Sobic.002G417700, Sobic.002G418400, Sobic.002G419100, Sobic.002G422500, Sobic.002G425000, Sobic.002G425700, Sobic.002G427800, Sobic.002G429300, Sobic.002G430000, Sobic.002G430300, Sobic.002G430800, Sobic.003G002600, Sobic.003G002700, Sobic.003G002800, Sobic.003G004200, Sobic.003G004500,
Sobic.003G005332, Sobic.003G007500, Sobic.003G008500, Sobic.003G009600, Sobic.003G010800, Sobic.003G011400, Sobic.003G011700, Sobic.003G013800, Sobic.003G014100, Sobic.003G014200, Sobic.003G014300, Sobic.003G017300, Sobic.003G017700, Sobic.003G018900, Sobic.003G019450, Sobic.003G021900, Sobic.003G022800, Sobic.003G022900, Sobic.003G024500, Sobic.003G027600, Sobic.003G027800, Sobic.003G028100, Sobic.003G028200, Sobic.003G028600, Sobic.003G029500,
Sobic.003G030400, Sobic.003G030500, Sobic.003G030600, Sobic.003G030800, Sobic.003G031200, Sobic.003G031900, Sobic.003G032900, Sobic.003G033100, Sobic.003G033900, Sobic.003G037800, Sobic.003G038300, Sobic.003G038500, Sobic.003G040500, Sobic.003G041100, Sobic.003G041200, Sobic.003G041300, Sobic.003G041900, Sobic.003G045700, Sobic.003G046600, Sobic.003G048200, Sobic.003G049500, Sobic.003G049600, Sobic.003G050800, Sobic.003G051400, Sobic.003G053750,
Sobic.003G055000, Sobic.003G055300, Sobic.003G058700, Sobic.003G058900, Sobic.003G061000, Sobic.003G061200, Sobic.003G062300, Sobic.003G062400, Sobic.003G063300, Sobic.003G063400, Sobic.003G064300, Sobic.003G065300, Sobic.003G067201, Sobic.003G068000, Sobic.003G069601, Sobic.003G070200, Sobic.003G070300, Sobic.003G072900, Sobic.003G073300, Sobic.003G074100, Sobic.003G076001, Sobic.003G077300, Sobic.003G077400, Sobic.003G078200, Sobic.003G079400,
Sobic.003G082700, Sobic.003G083100, Sobic.003G084500, Sobic.003G085100, Sobic.003G092800, Sobic.003G093700, Sobic.003G095900, Sobic.003G096000, Sobic.003G098700, Sobic.003G100100, Sobic.003G100900, Sobic.003G102500, Sobic.003G103701, Sobic.003G104100, Sobic.003G104350, Sobic.003G105700, Sobic.003G106200, Sobic.003G106400, Sobic.003G107200, Sobic.003G108100, Sobic.003G108300, Sobic.003G108401, Sobic.003G108600, Sobic.003G108800, Sobic.003G110301,
Sobic.003G113000, Sobic.003G113300, Sobic.003G113400, Sobic.003G113800, Sobic.003G115266, Sobic.003G115332, Sobic.003G115400, Sobic.003G115900, Sobic.003G117800, Sobic.003G120050, Sobic.003G120700, Sobic.003G121200, Sobic.003G121300, Sobic.003G121700, Sobic.003G123100, Sobic.003G124300, Sobic.003G125332, Sobic.003G126400, Sobic.003G127600, Sobic.003G127700, Sobic.003G128200, Sobic.003G129400, Sobic.003G129900, Sobic.003G130000, Sobic.003G130500,
Sobic.003G130600, Sobic.003G130650, Sobic.003G131400, Sobic.003G131500, Sobic.003G131600, Sobic.003G133700, Sobic.003G134500, Sobic.003G137100, Sobic.003G138100, Sobic.003G138900, Sobic.003G139900, Sobic.003G141100, Sobic.003G141500, Sobic.003G141800, Sobic.003G143700, Sobic.003G144500, Sobic.003G144700, Sobic.003G145250, Sobic.003G145900, Sobic.003G149700, Sobic.003G151200, Sobic.003G151500, Sobic.003G152600, Sobic.003G152700, Sobic.003G158100,
Sobic.003G159700, Sobic.003G160200, Sobic.003G160800, Sobic.003G162800, Sobic.003G164500, Sobic.003G168100, Sobic.003G173950, Sobic.003G174800, Sobic.003G176900, Sobic.003G184200, Sobic.003G186400, Sobic.003G187400, Sobic.003G188500, Sobic.003G189000, Sobic.003G189100, Sobic.003G193700, Sobic.003G194500, Sobic.003G196200, Sobic.003G196600, Sobic.003G196800, Sobic.003G197500, Sobic.003G197600, Sobic.003G197800, Sobic.003G198200, Sobic.003G198900,
Sobic.003G201100, Sobic.003G201800, Sobic.003G204200, Sobic.003G204750, Sobic.003G209800, Sobic.003G210300, Sobic.003G210900, Sobic.003G212500, Sobic.003G212800, Sobic.003G212900, Sobic.003G213000, Sobic.003G213300, Sobic.003G215500, Sobic.003G215600, Sobic.003G215700, Sobic.003G217500, Sobic.003G218700, Sobic.003G221600, Sobic.003G222600, Sobic.003G222700, Sobic.003G223200, Sobic.003G223300, Sobic.003G223500, Sobic.003G225000, Sobic.003G230700,
Sobic.003G231100, Sobic.003G233200, Sobic.003G234200, Sobic.003G235601, Sobic.003G239000, Sobic.003G239700, Sobic.003G240600, Sobic.003G241200, Sobic.003G241600, Sobic.003G241700, Sobic.003G242400, Sobic.003G243100, Sobic.003G244700, Sobic.003G247000, Sobic.003G247400, Sobic.003G249400, Sobic.003G250900, Sobic.003G251700, Sobic.003G256000, Sobic.003G257000, Sobic.003G257501, Sobic.003G257600, Sobic.003G259700, Sobic.003G260400, Sobic.003G260800,
Sobic.003G262100, Sobic.003G262200, Sobic.003G262900, Sobic.003G263001, Sobic.003G263800, Sobic.003G264300, Sobic.003G264800, Sobic.003G265000, Sobic.003G265100, Sobic.003G265500, Sobic.003G267400, Sobic.003G271400, Sobic.003G271900, Sobic.003G275700, Sobic.003G276901, Sobic.003G277300, Sobic.003G277400, Sobic.003G278200, Sobic.003G279800, Sobic.003G280900, Sobic.003G281200, Sobic.003G282000, Sobic.003G283200, Sobic.003G283600, Sobic.003G285600,
Sobic.003G286000, Sobic.003G286900, Sobic.003G287000, Sobic.003G288800, Sobic.003G289500, Sobic.003G291000, Sobic.003G291800, Sobic.003G292300, Sobic.003G292400, Sobic.003G293600, Sobic.003G294200, Sobic.003G294300, Sobic.003G296200, Sobic.003G296250, Sobic.003G297500, Sobic.003G300300, Sobic.003G301400, Sobic.003G302300, Sobic.003G302466, Sobic.003G303200, Sobic.003G303800, Sobic.003G305200, Sobic.003G305900, Sobic.003G306300, Sobic.003G306400,
Sobic.003G308100, Sobic.003G308900, Sobic.003G309900, Sobic.003G310300, Sobic.003G311100, Sobic.003G312700, Sobic.003G313400, Sobic.003G315000, Sobic.003G315800, Sobic.003G316350, Sobic.003G316850, Sobic.003G319300, Sobic.003G320000, Sobic.003G320100, Sobic.003G320200, Sobic.003G322200, Sobic.003G323300, Sobic.003G324100, Sobic.003G324700, Sobic.003G325000, Sobic.003G326700, Sobic.003G327300, Sobic.003G328100, Sobic.003G328200, Sobic.003G328500
